glycine cleavage

Organism: Daucus carota subsp. Sativus
Source: CarrotCyc enzyme list, placed on PMN pathways by enzyme name (computationally predicted pathway/genome database)

Identifier: GLYCLEAV-PWY
Synonyms: glycine cleavage system; glycine decarboxylase complex; gcv system; glycine cleavage complex
Pathway class: Glycine Degradation
Evidence in the reference record: experimental

Summary (from the reference record of this pathway):
General Background 2-oxo acid dehydrogenase complexes convert 2-oxo acids to the corresponding acyl-CoA derivatives and produce NADH and CO2 in an irreversible reaction. Five members of this family are known at present, including the pyruvate dehydrogenase complex (PDHC), the 2-oxoglutarate dehydrogenase complex (OGDHC), the branched-chain α-keto acid dehydrogenase complex (BCDHC), the glycine cleavage complex (GDHC - this pathway), and the acetoin dehydrogenase complex (ADHC). They all function at strategic points in (usually aerobic) catabolic pathways and are subject to stringent control [PMID 9655933]. With the exception of GDHC, the 2-oxo acid dehydrogenase complexes share a common structure. They consist of three main components, namely a 2-oxo acid dehydrogenase (E1), a dihydrolipoamide acyltransferase (E2), and dihydrolipoamide dehydrogenase (E3). In Gram-positive bacteria and mitochondria, the E1 component is a heterodimer composed of two subunits, while in Gram-negative bacteria it is made of a single type of subunit. In all cases described so far, many copies of each subunit assemble to form the full complex. For example, the Escherichia coli K-12 pyruvate dehydrogenase comprises 24, 24, and 12 units of the E1, E2, and E3 components, respectively. The core of the complex is made of either 24 (Gram-negative bacteria) or 60 (mitochondria) E2 units, which contain the lipoyl active site in the form of lipoyllysine, as well as binding sites for the other two subunits. E1, which contains a thiamine diphosphate cofactor, catalyzes the binding of the 2-oxo acid to the lipoyl group of E2, which then transfers an acyl group (the nature of the acyl group depends on the particular enzyme) to coenzyme A, forming an acyl-CoA. During this transfer, the lipoyl group is reduced to dihydrolipoyl. E3 then transfers the protons to NAD, forming NADH and restoring the dihydrolipoyllysine group back to lipoyllysine. Cryoelectron microscopy of PDHC from Geobacillus stearothermophilus [PMID 12411477] and ox kidney [PMID 11752427] has revealed that the E2 inner core is surrounded by an outer shell of E1 and E3 components, with the lipoyl domains confined to the annular space between them where they must make successive journeys between the three types of active sites (E1-E3), which are physically far apart [PMID 12795594]. About This Pathway In eukaryotes the mitochondrial glycine cleavage complex (glycine decarboxylase complex) is a loosely-associated multienzyme complex that catalyzes the oxidative cleavage of glycine to carbon dioxide, ammonia, and a methylene group, in a multistep reaction (in [PMID 15791207]). The methylene group, carried by 5,10-methylenetetrahydropteroyl mono-L-glutamate, enters cellular one-carbon metabolism. In mammals, it is the primary pathway for glycine catabolism [PMID 6402507]. The glycine cleavage complex is composed of four different proteins: the P-protein (EC 1.4.4.2, glycine dehydrogenase (aminomethyl-transferring)); the T-protein (EC 2.1.2.10, aminomethyltransferase); the L-protein (EC 1.8.1.4, dihydrolipoyl dehydrogenase); and the H-protein (lipoyl-carrier protein, a non-enzyme that contains a lipoyl group that interacts successively with the three other components of the complex during the enzymatic reactions. The L-protein (also known as the E3 component) also participates in the pyruvate decarboxylation to acetyl CoA, the 2-oxoglutarate decarboxylation to succinyl-CoA, and the 2-oxoisovalerate decarboxylation to isobutanoyl-CoA multienzyme systems. In plants, this complex is known as the glycine decarboxylase complex and functions in photorespiration. Its components from the mitochondria of Pisum sativum (pea) leaf have been extensively studied [PMID 3080433] and reviewed in [PMID 11286922]. In vertebrates, the components of the glycine cleavage complex from Gallus gallus (chicken) have been well studied [PMID 1993704, 1526969, 1993703]. The glycine cleavage complex is also present in bacteria as shown here for the Escherichia coli glycine cleavage system [PMID 11495998]. In addition, components of the glycine cleavage complex have been characterized in archaea including the T-protein from Pyrococcus horikoshii [PMID 15272174] and the L-protein from halophilic archaebacteria [PMID 6426463, 8655478] (although the role of the L-protein in glycine metabolism in halophiles is unclear [PMID 8655478]). In yeast, studies have been done on the regulation of genes encoding components of the glycine cleavage complex [PMID 12702322]. In humans, non-ketotic hyperglycinemia results from deficiency-causing mutations in the genes encoding P-protein, or T-protein. This autosomal recessively inherited disorder results in accumulation of large amounts of glycine in body fluids such as plasma and cerebrospinal fluid, causing severe neurological symptoms [PMID 16450403] and in [PMID 16051266]. Mutations in gene DLD that encodes L-protein can result in lipoamide dehydrogenase deficiency, a disease with multiple physiological symptoms and significant morbidity [PMID 9934985]. Crystal structures of the components of the glycine cleavage complex have been determined from plant, animal, and bacterial sources. References include: P-protein [PMID 15791207], T-protein [PMID 15272174, 16051266], L-protein [PMID 10806386], and H-protein [PMID 10806386]. The reactions of the glycine cleavage complex are reversible, and also provide a route for glycine biosynthesis (see MetaCyc pathway glycine biosynthesis II).

Steps:
1. glycine + a [glycine-cleavage complex H protein] N6-[(R)-lipoyl]-L-lysine + H+ <=> a [glycine-cleavage complex H protein] N6-aminomethyldihydrolipoyl-L-lysine + CO2 (EC 1.4.4.2; GCVP-RXN)
   enzyme: glycine decarboxylase, encoded by DCAR_004330, DCAR_001318, DCAR_003129
   follows step 3
2. a [glycine-cleavage complex H protein] N6-aminomethyldihydrolipoyl-L-lysine + a tetrahydrofolate <=> a [glycine-cleavage complex H protein] N6-dihydrolipoyl-L-lysine + a 5,10-methylenetetrahydrofolate + ammonium (EC 2.1.2.10; GCVT-RXN)
   enzyme: aminomethyltransferase, encoded by DCAR_008168, DCAR_006702, DCAR_004330, DCAR_001318
3. a [glycine-cleavage complex H protein] N6-dihydrolipoyl-L-lysine + NAD+ <=> a [glycine-cleavage complex H protein] N6-[(R)-lipoyl]-L-lysine + NADH + H+ (EC 1.8.1.4; RXN-8629)
   enzyme: H-Gcv-protein-(dihydrolipoyl)lysine:NAD+ oxidoreductase, encoded by DCAR_004330, DCAR_001318

Genes (5): DCAR_004330, DCAR_001318, DCAR_003129, DCAR_008168, DCAR_006702
